Pathway: Pyruvate metabolism - Leptonychotes weddellii (Weddell seal)
KEGG pathway lww00620
Organism: Leptonychotes weddellii (Weddell seal) (Eukaryotes > Animals > Mammals > Carnivora)
Derived from the reference map by orthology, which does not show that the pathway is active here.
Class: Metabolism > Carbohydrate metabolism

Pyruvate oxidation, pyruvate => acetyl-CoA (module M00307, complete in this genome)
Step 1: Pyruvate + Thiamin diphosphate => 2-(alpha-Hydroxyethyl)thiamine diphosphate. Pyruvate + Thiamin diphosphate <=> 2-(alpha-Hydroxyethyl)thiamine diphosphate + CO2 (R00014, EC 1.2.4.1). Catalysed by pyruvate dehydrogenase E1 component subunit alpha: PDHA2 (102749675), PDHA1 (102743413); pyruvate dehydrogenase E1 component subunit beta: PDHB (102748509).
Step 2: 2-(alpha-Hydroxyethyl)thiamine diphosphate + Enzyme N6-(lipoyl)lysine <=> [Dihydrolipoyllysine-residue acetyltransferase] S-acetyldihydrolipoyllysine + Thiamin diphosphate (R03270, EC 1.2.4.1). Catalysed by pyruvate dehydrogenase E1 component subunit alpha: PDHA2, PDHA1; pyruvate dehydrogenase E1 component subunit beta: PDHB.
Step 3: [Dihydrolipoyllysine-residue acetyltransferase] S-acetyldihydrolipoyllysine <=> Acetyl-CoA + Enzyme N6-(dihydrolipoyl)lysine. Acetyl-CoA + Enzyme N6-(dihydrolipoyl)lysine <=> CoA + [Dihydrolipoyllysine-residue acetyltransferase] S-acetyldihydrolipoyllysine (R02569, EC 2.3.1.12). Catalysed by pyruvate dehydrogenase E2 component (dihydrolipoyllysine-residue acetyltransferase): DLAT (102739879).
- Alternative to steps 1-3: Pyruvate => Acetyl-CoA. Pyruvate + CoA + NAD+ <=> Acetyl-CoA + CO2 + NADH + H+ (R00209, EC 1.2.1.104). Catalysed by pyruvate dehydrogenase E1 component subunit alpha: PDHA2, PDHA1; pyruvate dehydrogenase E1 component subunit beta: PDHB; dihydrolipoyl dehydrogenase: DLD (102742532); pyruvate dehydrogenase E2 component (dihydrolipoyllysine-residue acetyltransferase): DLAT.
Step 4: Enzyme N6-(dihydrolipoyl)lysine <=> Enzyme N6-(lipoyl)lysine. Enzyme N6-(dihydrolipoyl)lysine + NAD+ <=> Enzyme N6-(lipoyl)lysine + NADH + H+ (R07618, EC 1.8.1.4). Catalysed by dihydrolipoyl dehydrogenase: DLD.

Further reactions
- (S)-Malate <=> Pyruvate + CO2. (S)-Malate + NADP+ <=> Pyruvate + CO2 + NADPH + H+ (R00216, EC 1.1.1.40). Catalysed by malate dehydrogenase (oxaloacetate-decarboxylating)(NADP+): ME1 (102737972), ME3 (102727714).
- Oxaloacetate <=> (S)-Malate. (S)-Malate + NAD+ <=> Oxaloacetate + NADH + H+ (R00342, EC 1.1.1.37). Catalysed by malate dehydrogenase: MDH1 (102745136); malate dehydrogenase: MDH2 (102749944), 102740433.
- Phosphoenolpyruvate => Pyruvate. ATP + Pyruvate <=> ADP + Phosphoenolpyruvate (R00200, EC 2.7.1.40). Catalysed by pyruvate kinase: 102745703, PKM (102744294); pyruvate kinase isozymes R/L: PKLR (102741679).
- Acetyl phosphate => Acetate. Acetyl phosphate + H2O <=> Acetate + Orthophosphate (R00317, EC 3.6.1.7). Catalysed by acylphosphatase: 102749869, ACYP1 (102729278), 102730992, ACYP2 (102735014).
- Acetyl-CoA => Acetate. Acetyl-CoA + H2O <=> CoA + Acetate (R00227, EC 3.1.2.1). Catalysed by acetyl-CoA hydrolase: ACOT12 (102735840).
- Acetate <=> Acetyl adenylate. ATP + Acetate <=> Diphosphate + Acetyl adenylate (R00316, EC 6.2.1.1). Catalysed by acetyl-CoA synthetase: ACSS1 (102742703), ACSS2 (102726977).
- Acetyl adenylate <=> Acetyl-CoA. Acetyl adenylate + CoA <=> AMP + Acetyl-CoA (R00236, EC 6.2.1.1). Catalysed by acetyl-CoA synthetase: ACSS1, ACSS2.
- Acetyl-CoA => Acetoacetyl-CoA. 2 Acetyl-CoA <=> CoA + Acetoacetyl-CoA (R00238, EC 2.3.1.9). Catalysed by acetyl-CoA C-acetyltransferase: ACAT1 (102731405), ACAT2 (102742485).
- (S)-Malate <=> Pyruvate. (S)-Malate + NAD+ <=> Pyruvate + CO2 + NADH + H+ (R00214, EC 1.1.1.38). Catalysed by malate dehydrogenase (oxaloacetate-decarboxylating): ME2 (102738991).
- Pyruvate => Oxaloacetate. ATP + Pyruvate + HCO3- <=> ADP + Orthophosphate + Oxaloacetate (R00344, EC 6.4.1.1). Catalysed by pyruvate carboxylase: PC (102734133).
- Acetyl-CoA => Malonyl-CoA. ATP + Acetyl-CoA + HCO3- <=> ADP + Orthophosphate + Malonyl-CoA (R00742, EC 6.4.1.2). Catalysed by acetyl-CoA carboxylase / biotin carboxylase 2: ACACB (102737604); acetyl-CoA carboxylase / biotin carboxylase 1: ACACA (102728207).
- (R)-Lactate => Pyruvate. (R)-Lactate + 2 Ferricytochrome c <=> Pyruvate + 2 Ferrocytochrome c + 2 H+ (R00197, EC 1.1.2.4). Catalysed by D-lactate dehydrogenase (cytochrome): LDHD (102747006).
- Phosphoenolpyruvate => Pyruvate. Nucleoside triphosphate + Pyruvate <=> NDP + Phosphoenolpyruvate (R02320, EC 2.7.1.40). Catalysed by pyruvate kinase: 102745703, PKM; pyruvate kinase isozymes R/L: PKLR.
- Oxaloacetate <=> Phosphoenolpyruvate. GTP + Oxaloacetate <=> GDP + Phosphoenolpyruvate + CO2 (R00431, EC 4.1.1.32). Catalysed by phosphoenolpyruvate carboxykinase (GTP): PCK1 (102742573), PCK2 (102745780).
- Oxaloacetate <=> Phosphoenolpyruvate. ITP + Oxaloacetate <=> IDP + Phosphoenolpyruvate + CO2 (R00726, EC 4.1.1.32). Catalysed by phosphoenolpyruvate carboxykinase (GTP): PCK1, PCK2.
- (S)-Malate <=> Fumarate. (S)-Malate <=> Fumarate + H2O (R01082, EC 4.2.1.2). Catalysed by fumarate hydratase, class II: FH (102747711).
- (S)-Lactate <=> Pyruvate. (S)-Lactate + NAD+ <=> Pyruvate + NADH + H+ (R00703, EC 1.1.1.27). Catalysed by L-lactate dehydrogenase: 102734680, 102738032, 102739429, 102732951, 102738338, LDHB (102734623).
- Ethanol <=> Acetaldehyde. Ethanol + NADP+ <=> Acetaldehyde + NADPH + H+ (R00746, EC 1.1.1.2). Catalysed by alcohol dehydrogenase (NADP+): AKR1A1 (102732533).
- Acetaldehyde <=> Acetate. Acetaldehyde + NAD+ + H2O <=> Acetate + NADH + H+ (R00710, EC 1.2.1.3). Catalysed by aldehyde dehydrogenase (NAD+): ALDH16A1 (102736324), ALDH3A2 (102748518), ALDH1B1 (102730425), 102740079, ALDH2 (102745151); aldehyde dehydrogenase family 9 member A1: ALDH9A1 (102729065); aldehyde dehydrogenase family 7 member A1: ALDH7A1 (102744633).
- Ethanol <=> Acetaldehyde. Ethanol + NAD+ <=> Acetaldehyde + NADH + H+ (R00754, EC 1.1.1.1). Catalysed by S-(hydroxymethyl)glutathione dehydrogenase / alcohol dehydrogenase: ADH5 (102728452); alcohol dehydrogenase 1/7: 102729066; alcohol dehydrogenase 6: 102729666; alcohol dehydrogenase 4: ADH4 (102728760).
- (R)-S-Lactoylglutathione => (R)-Lactate. (R)-S-Lactoylglutathione + H2O <=> Glutathione + (R)-Lactate (R01736, EC 3.1.2.6). Catalysed by hydroxyacylglutathione hydrolase: HAGH (102732496), 102729833.
- (R)-Lactaldehyde <=> Methylglyoxal. (R)-Lactaldehyde + NAD+ <=> Methylglyoxal + NADH + H+ (R02527, EC 1.1.1.79). Catalysed by glyoxylate/hydroxypyruvate reductase: GRHPR (102743455).
- (R)-S-Lactoylglutathione <=> Methylglyoxal. (R)-S-Lactoylglutathione <=> Glutathione + Methylglyoxal (R02530, EC 4.4.1.5). Catalysed by lactoylglutathione lyase: GLO1 (102736686).

Compounds on the reference map, across all species
Pyruvate; Acetyl-CoA; Acetate; Oxaloacetate; Succinate; Formate; Thiamin diphosphate; Phosphoenolpyruvate; Malonyl-CoA; Acetaldehyde; Fumarate; (S)-Malate; (S)-Lactate; Acetyl phosphate; (R)-Lactate; Acetoacetyl-CoA; (S)-Lactaldehyde; Ethanol; Methylglyoxal; (R)-Lactaldehyde; (R)-2-Hydroxybutane-1,2,4-tricarboxylate; (R)-2-Ethylmalate; alpha-Isopropylmalate; Acetylenedicarboxylate; (R)-S-Lactoylglutathione; 2-Hydroxyethylenedicarboxylate; 2-(alpha-Hydroxyethyl)thiamine diphosphate; Acetyl adenylate; 2-Propylmalate; Enzyme N6-(lipoyl)lysine; Enzyme N6-(dihydrolipoyl)lysine; [Dihydrolipoyllysine-residue acetyltransferase] S-acetyldihydrolipoyllysine

Modules complete in this genome
- Pyruvate oxidation, pyruvate => acetyl-CoA (M00307)

Related pathways
- Glycolysis / Gluconeogenesis; Citrate cycle (TCA cycle); Fatty acid biosynthesis; Alanine, aspartate and glutamate metabolism; Glycine, serine and threonine metabolism; Valine, leucine and isoleucine biosynthesis; Glyoxylate and dicarboxylate metabolism; Propanoate metabolism; Butanoate metabolism; Nicotinate and nicotinamide metabolism
